L-threonine degradation via propanoate pathway in Desulfosporosinus orientis DSM 765

Class: Amino-acid degradation. Proteins placed by automatic annotation (unreviewed entries).

Sub-pathway: propanoate from L-threonine
Step 1 of 4: threonine ammonia-lyase (EC 4.3.1.19). Genes: Desor_0602 (G7WCI1)
  L-threonine = 2-oxobutanoate + NH4(+) [RHEA:22108]
